Pyrroloquinoline quinone biosynthesis in Thalassococcus halodurans

Class: Cofactor biosynthesis. Proteins placed by automatic annotation (unreviewed entries).

Member: pyrroloquinoline-quinone synthase (EC 1.3.3.11). Genes: pqqC (SAMN04488045_3474, A0A1H6BF44)
  6-(2-amino-2-carboxyethyl)-7,8-dioxo-1,2,3,4,7,8-hexahydroquinoline-2,4-dicarboxylate + 3 O2 = pyrroloquinoline quinone + 2 H2O2 + 2 H2O + H(+) [RHEA:10692]
Member: PqqA peptide cyclase (EC 1.21.98.4). Genes: pqqE (SAMN04488045_3472, A0A1H6BDD2)
  [PQQ precursor protein] + S-adenosyl-L-methionine = E-Y cross-linked-[PQQ precursor protein] + 5'-deoxyadenosine + L-methionine + H(+) [RHEA:56836]
Other members. Genes: pqqB (SAMN04488045_3475, A0A1H6BDL7), pqqD (SAMN04488045_3473, A0A1H6BE76)
